Predicted complex CSNK1G2-PAICS-TIGIT
Organism: Homo sapiens
Complex Portal accession: CPX-24612

Components:
1. PAICS (Bifunctional phosphoribosylaminoimidazole carboxylase/phosphoribosylaminoimidazole succinocarboxamide synthetase, UniProt P22234)
2. CSNK1G2 (Casein kinase I isoform gamma-2, UniProt P78368)
3. TIGIT (T-cell immunoreceptor with Ig and ITIM domains, UniProt Q495A1)

hu.MAP: huMAP3_11870.1
Evidence: machine learning method evidence used in automatic assertion (ECO:0008004)